Polyamine metabolism > spermidine biosynthesis > thermospermine synthase
Manihot esculenta, MapMan bin assignment (MapMan store resource 540)

Identifier: 8.2.4
Parent bin: Polyamine metabolism > spermidine biosynthesis

Genes assigned to this bin (3):
- LOC110601323 (thermospermine synthase ACAULIS5)
- LOC110603650 (thermospermine synthase ACAULIS5)
- LOC110611001 (thermospermine synthase ACAULIS5)
